A KEGG organism pathway
Organism: Nitrosomonas stercoris (Prokaryotes > Bacteria > Betaproteobacteria > Nitrosomonas)
The steps and any description are KEGG's general ones. This genome's genes are matched to them by orthology.

[Interactions and regulation (reference wiring, genes placed by orthology)]
Nstercoris_02231 [ptsI] activates Nstercoris_02230 [ptsH] by phosphorylation.
Nstercoris_02230 [ptsH] activates Nstercoris_02229 [manXa] by phosphorylation.
Nstercoris_02229 [manXa] is linked to D-Mannose 6-phosphate (relation type not given).
D-Mannose is linked to Nstercoris_02229 [manXa] (relation type not given).
Nitrogen is linked to Nstercoris_00315 [ptsN] (relation type not given).

[Genes]
Nstercoris_02231: phosphoenolpyruvate-protein phosphotransferase [K08483; EC 2.7.3.9]
Nstercoris_02230: HPr-like protein Crh [K02784]
Nstercoris_02229: hypothetical protein [K02793; EC 2.7.1.191]
Nstercoris_00315: nitrogen regulatory protein [K02806; EC 2.7.1.-]

Name of this pathway: Phosphotransferase system (PTS) - Nitrosomonas stercoris
KEGG pathway nst02060
Class: Environmental Information Processing > Membrane transport

The phosphoenolpyruvate (PEP)-dependent phosphotransferase system (PTS) is a major mechanism used by bacteria for uptake of carbohydrates, particularly hexoses, hexitols, and disaccharides, where the source of energy is from PEP. The PTS consists of two general components, enzyme I (EI) and histidine phosphocarrier protein (HPr), and of membrane-bound sugar specific permeases (enzymes II). Each enzyme II (EII) complex consists of one or two hydrophobic integral membrane domains (domains C and D) and two hydrophilic domains (domains A and B). EII complexes may exist as distinct proteins or as a single multidomain protein. The PTS catalyzes the uptake of carbohydrates and their conversion into their respective phosphoesters during transport. There are four successive phosphoryl transfers in the PTS. Initial autophosphorylation of EI, using PEP as a substrate, is followed by transfer of the phosphoryl group from EI to HPr. EIIA catalyzes the self-phosphoryl transfer from HPr after which the phosphoryl group is transferred to histidine or cysteine residues of EIIB. The sugar is transported through the membrane-bound EIIC and is phosphorylated by the appropriate sugar-specific EIIB.
